# Vesicle trafficking > post-Golgi trafficking > vesicle tethering > RAB-GTPase membrane association > RAB-GTPase geranylgeranyltransferase (RGT) complex > accessory subunit

Organism: Sorghum bicolor
Source: MapMan bin assignment (PLAZA 5.0)

Genes assigned to this bin (1):
- LOC8054640 (rab escort protein 1)

Identifier: 22.3.4.4.1.3
Parent bin: Vesicle trafficking > post-Golgi trafficking > vesicle tethering > RAB-GTPase membrane association > RAB-GTPase geranylgeranyltransferase (RGT) complex
